# Bacterial secretion system - Erythrobacter mangrovi
KEGG pathway emv03070
Organism: Erythrobacter mangrovi (Prokaryotes > Bacteria > Alphaproteobacteria > Erythrobacter)
Genes are placed on KEGG's reference pathway by orthology. The organism may not use every step.
Only part of this genome's gene assignments is listed here.
Class: Environmental Information Processing > Membrane transport

Genes
secA (HQR01_08480): preprotein translocase subunit SecA [K03070; EC 7.4.2.8]
secB (HQR01_03880): preprotein translocase subunit SecB [K03071]
secD (HQR01_07150): preprotein translocase subunit SecD [K03072]
secE (HQR01_12350): preprotein translocase subunit SecE [K03073]
secF (HQR01_07155): preprotein translocase subunit SecF [K03074]
secG (HQR01_09825): preprotein translocase subunit SecG [K03075]
secY (HQR01_11430): preprotein translocase subunit SecY [K03076]
ffh (HQR01_10820): signal recognition particle protein [K03106; EC 3.6.5.4]
ftsY (HQR01_07495): fused signal recognition particle receptor [K03110]
tatA (HQR01_01600): sec-independent protein translocase protein TatA [K03116]
tatB (HQR01_01595): sec-independent protein translocase protein TatB [K03117]
tatC (HQR01_01590): sec-independent protein translocase protein TatC [K03118]
virB11 (HQR01_14630): P-type DNA transfer ATPase VirB11 [K03196; EC 7.4.2.8]
HQR01_14610: VirB4 family type IV secretion/conjugal transfer ATPase [K03199; EC 7.4.2.8]
yajC (HQR01_07145): preprotein translocase subunit YajC [K03210]
yidC (HQR01_13980): YidC/Oxa1 family membrane protein insertase [K03217]
